# Cell wall organisation > hemicellulose > xylan > modification and degradation > xylan O-acetyltransferase (XOAT)

Organism: Aquilegia oxysepala
Source: MapMan bin assignment (PLAZA 5.0)

Genes assigned to this bin (8):
Aqoxy4G02507, Aqoxy1G03186, Aqoxy1G01297, Aqoxy2G00777, Aqoxy2G00851, Aqoxy2G00786, Aqoxy1G03199, Aqoxy2G00788

Identifier: 21.2.2.2.2
Parent bin: Cell wall organisation > hemicellulose > xylan > modification and degradation
